Pathway: Other types of O-glycan biosynthesis - Streptomyces hygroscopicus subsp. jinggangensis TL01
KEGG pathway sho00514
Organism: Streptomyces hygroscopicus subsp. jinggangensis TL01 (Prokaryotes > Bacteria > Actinomycetota > Streptomyces)
The steps and any description are KEGG's general ones. This genome's genes are matched to them by orthology.
Class: Metabolism > Glycan biosynthesis and metabolism

O-linked glycosylation is the attachment of monosaccharides to the hydroxyl groups of amino acids, mostly serine and threonine, and is found in eukaryotes, archaea and bacteria. O-glycans exhibit diverse types of modifications where the innermost monosaccharide is N-acetylgalactosamine (map00512), mannose in mammals (map00515), and others (this map) including N-acetylglucosamine, fucose, glucose, galactose, mannose in yeast and arabinose in plants.

## Reactions
* Dolichyl phosphate D-mannose + [Protein]-L-serine <=> Dolichyl phosphate + G13027 (R07620, EC 2.4.1.109). Catalysed by dolichyl-phosphate-mannose-protein mannosyltransferase: SHJGH_0331, SHJGH_4387.
